L-lysine biosynthesis via DAP pathway in Caloramator mitchellensis

Class: Amino-acid biosynthesis. Proteins placed by automatic annotation (unreviewed entries).

Sub-pathway: (S)-tetrahydrodipicolinate from L-aspartate
Step 1 of 4: aspartate kinase (EC 2.7.2.4). Genes: lysC_2 (ABG79_01191, A0A0R3JTY9), lysC_1 (ABG79_00701, A0A0R3JUY1)
  L-aspartate + ATP = 4-phospho-L-aspartate + ADP [RHEA:23776]
Step 2 of 4: aspartate-semialdehyde dehydrogenase (EC 1.2.1.11). Genes: asd (ABG79_01021, A0A0R3K2R8)
  L-aspartate 4-semialdehyde + phosphate + NADP(+) = 4-phospho-L-aspartate + NADPH + H(+) [RHEA:24284]
Step 3 of 4: 4-hydroxy-tetrahydrodipicolinate synthase (EC 4.3.3.7). Genes: dapA (ABG79_01022, A0A0R3JUI0)
  L-aspartate 4-semialdehyde + pyruvate = (2S,4S)-4-hydroxy-2,3,4,5-tetrahydrodipicolinate + H2O + H(+) [RHEA:34171]
Step 4 of 4: 4-hydroxy-tetrahydrodipicolinate reductase (EC 1.17.1.8). Genes: dapB (ABG79_01023, A0A0R3K1E5)
  (S)-2,3,4,5-tetrahydrodipicolinate + NADP(+) + H2O = (2S,4S)-4-hydroxy-2,3,4,5-tetrahydrodipicolinate + NADPH + H(+) [RHEA:35331]
  (S)-2,3,4,5-tetrahydrodipicolinate + NAD(+) + H2O = (2S,4S)-4-hydroxy-2,3,4,5-tetrahydrodipicolinate + NADH + H(+) [RHEA:35323]

Sub-pathway: LL-2,6-diaminopimelate from (S)-tetrahydrodipicolinate (acetylase route)
Step 1 of 3: tetrahydrodipicolinate N-acetyltransferase (EC 2.3.1.89). Genes: dapH (ABG79_01029, A0A0R3JVY6)
  (S)-2,3,4,5-tetrahydrodipicolinate + acetyl-CoA + H2O = L-2-acetamido-6-oxoheptanedioate + CoA [RHEA:13085]

Sub-pathway: DL-2,6-diaminopimelate from LL-2,6-diaminopimelate
Step 1 of 1: diaminopimelate epimerase (EC 5.1.1.7). Genes: dapF (ABG79_01106, A0A0R3K0J6)
  (2S,6S)-2,6-diaminopimelate = meso-2,6-diaminopimelate [RHEA:15393]

Sub-pathway: L-lysine from DL-2,6-diaminopimelate
Step 1 of 1: diaminopimelate decarboxylase (EC 4.1.1.20). Genes: lysA (ABG79_00700, A0A0R3K355)
  meso-2,6-diaminopimelate + H(+) = L-lysine + CO2 [RHEA:15101]
